AGORA2 Pediococcus acidilactici ERR2221333: Folate metabolism
Organism: Pediococcus acidilactici ERR2221333
19 reactions and 10 genes.
Reactions are grouped by the subsystem they have in other AGORA2 strains.

- 7,8-dihydroneopterin 3-triphosphate(4-) + 3 H2O -> Dihydroneopterin + 2 H+ + 3 phosphate in the cytoplasm. alkaline phosphatase (Dihydroneopterin) (EC 3.1.3.1), no gene assigned.
- Dihydroneopterin -> 2-Amino-4-hydroxy-6-hydroxymethyl-7,8-dihydropteridine + glycolaldehyde in the cytoplasm. dihydroneopterin aldolase (EC 4.1.2.25), encoded by ERR2221333.contigs.RAST.CDS.1648.
- 2-Amino-4-hydroxy-6-hydroxymethyl-7,8-dihydropteridine + 4-Aminobenzoate -> Dihydropteroate + H2O in the cytoplasm. dihydropteroate synthase (EC 2.5.1.15), encoded by ERR2221333.contigs.RAST.CDS.1653.
- ATP + Dihydropteroate + L-glutamate -> ADP + 7,8-Dihydrofolate + H+ + phosphate in the cytoplasm. dihydrofolate synthase (EC 6.3.2.12), encoded by (ERR2221333.contigs.RAST.CDS.1336 or ERR2221333.contigs.RAST.CDS.1651) and (ERR2221333.contigs.RAST.CDS.1336 or ERR2221333.contigs.RAST.CDS.1651).
- 7,8-Dihydrofolate + NADP+ <-> Folate + NADPH in the cytoplasm. dihydrofolate reductase (EC 1.5.1.3), encoded by ERR2221333.contigs.RAST.CDS.1570.
- 7,8-Dihydrofolate + H+ + NADPH <-> NADP+ + 5,6,7,8-Tetrahydrofolate in the cytoplasm. Dihydrofolate Reductase (EC 1.5.1.3), encoded by ERR2221333.contigs.RAST.CDS.1570.
- ATP + L-glutamate + 5,6,7,8-Tetrahydrofolate -> ADP + H+ + phosphate + Tetrahydrofolyl-[Glu](2) in the cytoplasm. TetrahydrofolateL-glutamate gamma-ligase (ADP-forming) (EC 6.3.2.17), encoded by (ERR2221333.contigs.RAST.CDS.1651 or ERR2221333.contigs.RAST.CDS.1336) and (ERR2221333.contigs.RAST.CDS.1651 or ERR2221333.contigs.RAST.CDS.1336).
- ATP + Formate + 5,6,7,8-Tetrahydrofolate -> 10-Formyltetrahydrofolate + ADP + phosphate in the cytoplasm. Formate-Tetrahydrofolate Ligase (EC 6.3.2.17), encoded by ERR2221333.contigs.RAST.CDS.1680.
- 10-Formyltetrahydrofolate + ATP + 4 L-glutamate -> 10-formyltetrahydrofolate-[Glu](5) + ADP + 3 H2O + H+ + phosphate in the cytoplasm. Folylpolyglutamate Synthetase (10Fthf) (EC 6.3.2.17), encoded by (ERR2221333.contigs.RAST.CDS.1336 or ERR2221333.contigs.RAST.CDS.1651) and (ERR2221333.contigs.RAST.CDS.1651 or ERR2221333.contigs.RAST.CDS.1336).
- H2O + 5,10-Methenyltetrahydrofolate <-> 10-Formyltetrahydrofolate + H+ in the cytoplasm. Methenyltetrahydrofolate Cyclohydrolase (EC 3.5.4.9), encoded by ERR2221333.contigs.RAST.CDS.1680 or (ERR2221333.contigs.RAST.CDS.1803 and ERR2221333.contigs.RAST.CDS.1803).
- 2-Amino-4-hydroxy-6-hydroxymethyl-7,8-dihydropteridine + ATP -> 2-Amino-4-hydroxy-6-hydroxymethyl-7,8-dihydropteridine diphosphate + AMP + H+ in the cytoplasm. 2-amino-4-hydroxy-6-hydroxymethyldihydropteridine diphosphokinase (EC 2.7.6.3), encoded by ERR2221333.contigs.RAST.CDS.1649.
- 2-Amino-4-hydroxy-6-hydroxymethyl-7,8-dihydropteridine diphosphate + 4-Aminobenzoate -> Dihydropteroate + Diphosphate in the cytoplasm. dihydropteroate synthase (EC 2.5.1.15), encoded by ERR2221333.contigs.RAST.CDS.1653.
- 5-formyltetrahydrofolate(2-) + ATP -> ADP + 5,10-Methenyltetrahydrofolate + phosphate in the cytoplasm. 5-Formethyltetrahydrofolate Cyclo-Ligase (EC 6.3.3.2), encoded by ERR2221333.contigs.RAST.CDS.1828.
- 5,10-Methylenetetrahydrofolate + NADP+ <-> 5,10-Methenyltetrahydrofolate + NADPH in the cytoplasm. Methylenetetrahydrofolate Dehydrogenase (NADP) (EC 1.5.1.5), encoded by ERR2221333.contigs.RAST.CDS.1803 and ERR2221333.contigs.RAST.CDS.1803.
- 5-Methyltetrahydrofolate + NADP+ <-> 2 H+ + 5,10-Methylenetetrahydrofolate + NADPH in the cytoplasm. methylenetetrahydrofolate reductase NADPH2 (EC 1.5.1.20), no gene assigned.
- GTP + H2O -> Formamidopyrimidine nucleoside triphosphate in the cytoplasm. GTP 7, 8-8, 9-Dihydrolase (EC 3.5.4.16), encoded by ERR2221333.contigs.RAST.CDS.1650.
- Formamidopyrimidine nucleoside triphosphate + H2O -> 2,5-Diaminopyrimidine nucleoside triphosphate + Formate + H+ in the cytoplasm. Formamidopyrimidine Nucleoside Triphosphate 7, 8-8, 9-Dihydrolase (EC 3.5.4.16), encoded by ERR2221333.contigs.RAST.CDS.1650.
- 2,5-Diaminopyrimidine nucleoside triphosphate -> 2,5-Diamino-6-(5-triphosphoryl-3,4-trihydroxy-2-oxopentyl)- amino-4-oxopyrimidine in the cytoplasm. GTP 7, 8-8, 9-Dihydrolase (EC 3.5.4.16), encoded by ERR2221333.contigs.RAST.CDS.1650.
- 7,8-dihydroneopterin 3-triphosphate(4-) + H2O -> 2,5-Diamino-6-(5-triphosphoryl-3,4-trihydroxy-2-oxopentyl)- amino-4-oxopyrimidine in the cytoplasm. 2-Amino-4-Hydroxy-6- (Erythro-1, 2, 3-Trihydroxypropyl) Dihydropteridine Triphosphate 7, 8-8, 9-Dihydrolase (EC 3.5.4.16), encoded by ERR2221333.contigs.RAST.CDS.1650.

Genes: ERR2221333.contigs.RAST.CDS.1570, ERR2221333.contigs.RAST.CDS.1336, ERR2221333.contigs.RAST.CDS.1651, ERR2221333.contigs.RAST.CDS.1648, ERR2221333.contigs.RAST.CDS.1653, ERR2221333.contigs.RAST.CDS.1828, ERR2221333.contigs.RAST.CDS.1680, ERR2221333.contigs.RAST.CDS.1649, ERR2221333.contigs.RAST.CDS.1803, ERR2221333.contigs.RAST.CDS.1650